Organism: Homo sapiens

Components:
1. TTC3 (E3 ubiquitin-protein ligase TTC3, UniProt P53804)
2. SPANXN2 (Sperm protein associated with the nucleus on the X chromosome N2, UniProt Q5MJ10)

hu.MAP: huMAP3_06235.1
Evidence: machine learning method evidence used in automatic assertion (ECO:0008004)

Complex: Predicted complex SPANXN2-TTC3
Complex Portal accession: CPX-11089